Pantothenate and CoA biosynthesis - Desulfosporosinus acidiphilus
KEGG pathway dai00770
Organism: Desulfosporosinus acidiphilus (Prokaryotes > Bacteria > Clostridia > Desulfosporosinus)
Derived from the reference map by orthology, which does not show that the pathway is active here.
Class: Metabolism > Metabolism of cofactors and vitamins

[Pantothenate biosynthesis, valine/L-aspartate => pantothenate (module M00119, complete in this genome)]
Step 1: L-Valine <=> 3-Methyl-2-oxobutanoic acid. L-Valine + 2-Oxoglutarate <=> 3-Methyl-2-oxobutanoic acid + L-Glutamate (R01214, EC 2.6.1.42). Catalysed by branched-chain amino acid aminotransferase: Desaci_3255.
Step 2: 3-Methyl-2-oxobutanoic acid => 2-Dehydropantoate. 5,10-Methylenetetrahydrofolate + 3-Methyl-2-oxobutanoic acid + H2O <=> Tetrahydrofolate + 2-Dehydropantoate (R01226, EC 2.1.2.11). Catalysed by 3-methyl-2-oxobutanoate hydroxymethyltransferase: Desaci_2174, Desaci_3080.
Step 3: 2-Dehydropantoate <=> (R)-Pantoate. (R)-Pantoate + NADP+ <=> 2-Dehydropantoate + NADPH + H+ (R02472, EC 1.1.1.169). Catalysed by 2-dehydropantoate 2-reductase: Desaci_0332, Desaci_1095.
Step 4: New starting compound: L-Aspartate => beta-Alanine. L-Aspartate <=> beta-Alanine + CO2 (R00489, EC 4.1.1.11). Catalysed by aspartate 1-decarboxylase: Desaci_0087.
Step 5: (R)-Pantoate + beta-Alanine => Pantothenate. ATP + (R)-Pantoate + beta-Alanine <=> AMP + Diphosphate + Pantothenate (R02473, EC 6.3.2.1). Catalysed by pantoate--beta-alanine ligase: Desaci_0086.

[Coenzyme A biosynthesis, pantothenate => CoA (module M00120, complete in this genome)]
Step 1: Pantothenate => D-4'-Phosphopantothenate. ATP + Pantothenate <=> ADP + D-4'-Phosphopantothenate (R03018, EC 2.7.1.33). Catalysed by type III pantothenate kinase: Desaci_0090.
Step 2: D-4'-Phosphopantothenate => (R)-4'-Phosphopantothenoyl-L-cysteine. CTP + D-4'-Phosphopantothenate + L-Cysteine <=> CMP + Diphosphate + (R)-4'-Phosphopantothenoyl-L-cysteine (R04231, EC 6.3.2.5). Catalysed by phosphopantothenoylcysteine decarboxylase / phosphopantothenate---cysteine ligase: Desaci_3695.
Step 3: (R)-4'-Phosphopantothenoyl-L-cysteine => Pantetheine 4'-phosphate. (R)-4'-Phosphopantothenoyl-L-cysteine <=> Pantetheine 4'-phosphate + CO2 (R03269, EC 4.1.1.36). Catalysed by phosphopantothenoylcysteine decarboxylase / phosphopantothenate---cysteine ligase: Desaci_3695.
Step 4: Pantetheine 4'-phosphate <=> Dephospho-CoA. ATP + Pantetheine 4'-phosphate <=> Diphosphate + Dephospho-CoA (R03035, EC 2.7.7.3). Catalysed by pantetheine-phosphate adenylyltransferase: Desaci_1769.
Step 5: Dephospho-CoA => CoA. ATP + Dephospho-CoA <=> ADP + CoA (R00130, EC 2.7.1.24). Catalysed by dephospho-CoA kinase: Desaci_3284.

[Further reactions]
- 3-Aminopropanal => beta-Alanine. 3-Aminopropanal + NAD+ + H2O <=> beta-Alanine + NADH + H+ (R00904, EC 1.2.1.3). Catalysed by aldehyde dehydrogenase (NAD+): Desaci_3591.
- CoA + Apo-[acyl-carrier protein] => Acyl-carrier protein + Adenosine 3',5'-bisphosphate. CoA + Apo-[acyl-carrier protein] <=> Adenosine 3',5'-bisphosphate + Acyl-carrier protein (R01625, EC 2.7.8.7). Catalysed by holo-[acyl-carrier protein] synthase: Desaci_0735.
- Pyruvate => (S)-2-Acetolactate. (S)-2-Acetolactate + CO2 <=> 2 Pyruvate (R00226, EC 2.2.1.6). Catalysed by acetolactate synthase I/II/III large subunit: Desaci_3254, Desaci_1125; acetolactate synthase I/III small subunit: Desaci_3253, Desaci_1126.
- (S)-2-Acetolactate => (R)-2,3-Dihydroxy-3-methylbutanoate. (R)-2,3-Dihydroxy-3-methylbutanoate + NADP+ <=> (S)-2-Acetolactate + NADPH + H+ (R04439, EC 1.1.1.86). Catalysed by ketol-acid reductoisomerase: Desaci_3252.
- (R)-2,3-Dihydroxy-3-methylbutanoate => 3-Methyl-2-oxobutanoic acid. (R)-2,3-Dihydroxy-3-methylbutanoate <=> 3-Methyl-2-oxobutanoic acid + H2O (R04441, EC 4.2.1.9). Catalysed by dihydroxy-acid dehydratase: Desaci_0757.
- 5,6-Dihydrouracil <=> Uracil. 5,6-Dihydrouracil + NAD+ <=> Uracil + NADH + H+ (R00977, EC 1.3.1.1). Catalysed by dihydropyrimidine dehydrogenase (NAD+) subunit PreA: Desaci_2046.
- 5,6-Dihydrouracil => 3-Ureidopropionate. 5,6-Dihydrouracil + H2O <=> 3-Ureidopropionate (R02269, EC 3.5.2.2). Catalysed by dihydropyrimidinase: Desaci_2055.
- Pantetheine => Pantetheine 4'-phosphate. ATP + Pantetheine <=> ADP + Pantetheine 4'-phosphate (R02971, EC 2.7.1.33). Catalysed by type III pantothenate kinase: Desaci_0090.
- N-((R)-Pantothenoyl)-L-cysteine => (R)-4'-Phosphopantothenoyl-L-cysteine. ATP + N-((R)-Pantothenoyl)-L-cysteine <=> ADP + (R)-4'-Phosphopantothenoyl-L-cysteine (R04391, EC 2.7.1.33). Catalysed by type III pantothenate kinase: Desaci_0090.

[Modules complete in this genome]
- Valine/isoleucine biosynthesis, pyruvate => valine / 2-oxobutanoate => isoleucine (M00019)
- Pantothenate biosynthesis, valine/L-aspartate => pantothenate (M00119)
- Coenzyme A biosynthesis, pantothenate => CoA (M00120)
